L-valine biosynthesis in Neobacillus bataviensis LMG 21833

Class: Amino-acid biosynthesis. Proteins placed by automatic annotation (unreviewed entries).

Sub-pathway: L-valine from pyruvate
Step 1 of 4: acetolactate synthase (EC 2.2.1.6). Genes: BABA_17242 (K6C4W7), BABA_17247 (K6DZ63)
  2 pyruvate + H(+) = (2S)-2-acetolactate + CO2 [RHEA:25249]
Step 2 of 4: ketol-acid reductoisomerase (NADP(+)) (EC 1.1.1.86); ketol-acid reductoisomerase [NAD(P)(+)] (EC 1.1.1.383). Genes: ilvC (BABA_17252, K6D116)
  (2R)-2,3-dihydroxy-3-methylbutanoate + NADP(+) = (2S)-2-acetolactate + NADPH + H(+) [RHEA:22068]
  (2R,3R)-2,3-dihydroxy-3-methylpentanoate + NADP(+) = (S)-2-ethyl-2-hydroxy-3-oxobutanoate + NADPH + H(+) [RHEA:13493]
Step 3 of 4: dihydroxy-acid dehydratase (EC 4.2.1.9). Genes: ilvD (BABA_17237, K6DCY6)
  (2R,3R)-2,3-dihydroxy-3-methylpentanoate = (S)-3-methyl-2-oxopentanoate + H2O [RHEA:27694]
  (2R)-2,3-dihydroxy-3-methylbutanoate = 3-methyl-2-oxobutanoate + H2O [RHEA:24809]
Step 4 of 4: branched-chain-amino-acid transaminase (EC 2.6.1.42). Genes: BABA_24310 (K6CU02)
  L-leucine + 2-oxoglutarate = 4-methyl-2-oxopentanoate + L-glutamate [RHEA:18321]
  L-valine + 2-oxoglutarate = 3-methyl-2-oxobutanoate + L-glutamate [RHEA:24813]
  L-isoleucine + 2-oxoglutarate = (S)-3-methyl-2-oxopentanoate + L-glutamate [RHEA:24801]
Step 4 of 4: branched-chain-amino-acid transaminase (EC 2.6.1.42). Genes: ilvE (BABA_17232, K6DDP2)
  L-isoleucine + 2-oxoglutarate = (S)-3-methyl-2-oxopentanoate + L-glutamate [RHEA:24801]
  L-leucine + 2-oxoglutarate = 4-methyl-2-oxopentanoate + L-glutamate [RHEA:18321]
  L-valine + 2-oxoglutarate = 3-methyl-2-oxobutanoate + L-glutamate [RHEA:24813]
